Organism: Fusarium oxysporum f. sp. raphani 54005. Proteins placed by automatic annotation (unreviewed entries).

Sub-pathway: 2-oxobutanoate from L-threonine
Step 1 of 1: threonine ammonia-lyase (EC 4.3.1.19). Genes: FOQG_03493 (X0CQN6)
  L-threonine = 2-oxobutanoate + NH4(+) [RHEA:22108]

Sub-pathway: L-isoleucine from 2-oxobutanoate
Step 1 of 4: acetolactate synthase (EC 2.2.1.6). Genes: FOQG_07020 (X0CFW6)
  2 pyruvate + H(+) = (2S)-2-acetolactate + CO2 [RHEA:25249]
Step 2 of 4: ketol-acid reductoisomerase (NADP(+)) (EC 1.1.1.86); ketol-acid reductoisomerase [NAD(P)(+)] (EC 1.1.1.383). Genes: FOQG_06957 (X0CHS2)
  (2R)-2,3-dihydroxy-3-methylbutanoate + NADP(+) = (2S)-2-acetolactate + NADPH + H(+) [RHEA:22068]
  (2R,3R)-2,3-dihydroxy-3-methylpentanoate + NADP(+) = (S)-2-ethyl-2-hydroxy-3-oxobutanoate + NADPH + H(+) [RHEA:13493]
Step 3 of 4: dihydroxy-acid dehydratase (EC 4.2.1.9). Genes: FOQG_09198 (X0BZT4), FOQG_09375 (X0C746)
  (2R)-2,3-dihydroxy-3-methylbutanoate = 3-methyl-2-oxobutanoate + H2O [RHEA:24809]
  (2R,3R)-2,3-dihydroxy-3-methylpentanoate = (S)-3-methyl-2-oxopentanoate + H2O [RHEA:27694]

Not placed at a step:
Other members. Genes: FOQG_02679 (X0D303)

Pathway: L-isoleucine biosynthesis (amino-acid biosynthesis) in Fusarium oxysporum f. sp. raphani 54005.
